UMP biosynthesis via salvage pathway in Brochothrix thermosphacta

Class: Pyrimidine metabolism. Proteins placed by automatic annotation (unreviewed entries).

Sub-pathway: UMP from uracil
Step 1 of 1: uracil phosphoribosyltransferase (EC 2.4.2.9). Genes: upp (CNY62_06870, A0A1D2K630)
  UMP + diphosphate = 5-phospho-alpha-D-ribose 1-diphosphate + uracil [RHEA:13017]

Sub-pathway: UMP from uridine
Step 1 of 1: uridine/cytidine kinase (EC 2.7.1.48). Genes: udk (CNY62_10030, A0A1D2KAC8)
  cytidine + ATP = CMP + ADP + H(+) [RHEA:24674]
  uridine + ATP = UMP + ADP + H(+) [RHEA:16825]
